Adenosylcobalamin biosynthesis in Marinobacter excellens LAMA 842

Class: Cofactor biosynthesis. Proteins placed by automatic annotation (unreviewed entries).

Sub-pathway: adenosylcobalamin from cob(II)yrinate a,c-diamide
Step 2 of 7: corrinoid adenosyltransferase (EC 2.5.1.17). Genes: J122_2728 (A0A137S882)
  2 cob(II)yrinate a,c diamide + reduced [electron-transfer flavoprotein] + 2 ATP = 2 adenosylcob(III)yrinate a,c-diamide + 2 triphosphate + oxidized [electron-transfer flavoprotein] + 3 H(+) [RHEA:11528]
  2 cob(II)alamin + reduced [electron-transfer flavoprotein] + 2 ATP = 2 adenosylcob(III)alamin + 2 triphosphate + oxidized [electron-transfer flavoprotein] + 3 H(+) [RHEA:28671]
Step 2 of 7: corrinoid adenosyltransferase (EC 2.5.1.17). Genes: J122_1305 (A0A137SFZ6)
  2 cob(II)alamin + reduced [electron-transfer flavoprotein] + 2 ATP = 2 adenosylcob(III)alamin + 2 triphosphate + oxidized [electron-transfer flavoprotein] + 3 H(+) [RHEA:28671]
  2 cob(II)yrinate a,c diamide + reduced [electron-transfer flavoprotein] + 2 ATP = 2 adenosylcob(III)yrinate a,c-diamide + 2 triphosphate + oxidized [electron-transfer flavoprotein] + 3 H(+) [RHEA:11528]
Step 5 of 7: adenosylcobinamide-phosphate guanylyltransferase (EC 2.7.7.62); adenosylcobinamide kinase (EC 2.7.1.156). Genes: J122_1315 (A0A137SG07)
  adenosylcob(III)inamide phosphate + GTP + H(+) = adenosylcob(III)inamide-GDP + diphosphate [RHEA:22712]
  adenosylcob(III)inamide + GTP = adenosylcob(III)inamide phosphate + GDP + H(+) [RHEA:15765]
  adenosylcob(III)inamide + ATP = adenosylcob(III)inamide phosphate + ADP + H(+) [RHEA:15769]
Step 7 of 7: adenosylcobinamide-GDP ribazoletransferase (EC 2.7.8.26). Genes: cobS (J122_1301, A0A137SE20)
  alpha-ribazole 5'-phosphate + adenosylcob(III)inamide-GDP = adenosylcob(III)alamin 5'-phosphate + GMP + H(+) [RHEA:23560]
  alpha-ribazole + adenosylcob(III)inamide-GDP = adenosylcob(III)alamin + GMP + H(+) [RHEA:16049]

Not placed at a step:
Member: threonine-phosphate decarboxylase (EC 4.1.1.81). Genes: J122_1311 (A0A137SE30)
  O-phospho-L-threonine + H(+) = (R)-1-aminopropan-2-yl phosphate + CO2 [RHEA:11492]
Other members. Genes: cobD (J122_1312, A0A137SFZ8), cobQ (J122_1304, A0A137SG03)
